RNA polymerase in Euzebya pacifica DY32-46

Genome GCF_003344865.1 (Actinomycetota); 7 of 16 orthologous groups present.

- RpoA, DNA-directed RNA polymerase, alpha subunit/40 kD subunit (COG0202): DVS28_RS21885 (WP_108665856.1, 320 aa)
- RpoB, DNA-directed RNA polymerase, beta subunit/140 kD subunit (COG0085): DVS28_RS22120 (WP_114593394.1, 1205 aa)
- RpoC, DNA-directed RNA polymerase, beta' subunit/160 kD subunit (COG0086): DVS28_RS22115 (WP_114593393.1, 1368 aa)
- RpoD, DNA-directed RNA polymerase, sigma subunit (sigma70/sigma32) (COG0568): DVS28_RS05000 (WP_164709941.1, 114 aa), DVS28_RS14740 (WP_164710562.1, 304 aa), DVS28_RS16030 (WP_164711037.1, 303 aa), DVS28_RS17245 (WP_108668283.1, 310 aa), DVS28_RS27155 (WP_114594762.1, 290 aa), DVS28_RS27250 (WP_114594781.1, 747 aa)
- RpoE, DNA-directed RNA polymerase specialized sigma subunit, sigma24 family (COG1595): DVS28_RS00515 (WP_114589709.1, 194 aa), DVS28_RS00770 (WP_114589752.1, 224 aa), DVS28_RS01905 (WP_114589946.1, 213 aa), DVS28_RS02375 (WP_114590030.1, 178 aa), DVS28_RS03240 (WP_114590177.1, 164 aa), DVS28_RS03280 (WP_114590183.1, 688 aa), DVS28_RS03400 (WP_114590205.1, 219 aa), DVS28_RS04285 (WP_114590362.1, 285 aa), DVS28_RS04700 (WP_164709927.1, 361 aa), DVS28_RS04980 (WP_114590480.1, 225 aa), DVS28_RS05630 (WP_164709978.1, 224 aa), DVS28_RS06805 (WP_164710034.1, 258 aa), DVS28_RS07600 (WP_114590931.1, 173 aa), DVS28_RS10155 (WP_114591345.1, 188 aa), DVS28_RS10590 (WP_216826544.1, 218 aa), DVS28_RS10985 (WP_114591485.1, 531 aa), DVS28_RS11240 (WP_216826558.1, 185 aa), DVS28_RS11850 (WP_216826578.1, 191 aa), DVS28_RS14280 (WP_114592050.1, 164 aa), DVS28_RS15940 (WP_114592339.1, 215 aa), DVS28_RS15965 (WP_114592344.1, 176 aa), DVS28_RS16550 (WP_164710653.1, 190 aa), DVS28_RS17220 (WP_164710678.1, 162 aa), DVS28_RS17740 (WP_114592652.1, 163 aa), DVS28_RS17915 (WP_164710712.1, 385 aa), DVS28_RS18805 (WP_164710754.1, 192 aa), DVS28_RS20010 (WP_114593044.1, 210 aa), DVS28_RS23385 (WP_114593607.1, 206 aa), DVS28_RS24210 (WP_114593750.1, 356 aa), DVS28_RS24215 (WP_114593751.1, 194 aa), DVS28_RS24995 (WP_114593887.1, 194 aa), DVS28_RS28400 (WP_164710494.1, 372 aa), DVS28_RS29205 (WP_216825998.1, 250 aa)
- RpoZ, DNA-directed RNA polymerase, subunit K/omega (COG1758): DVS28_RS08850 (WP_245973586.1, 153 aa)
- FliA, DNA-directed RNA polymerase specialized sigma subunit (COG1191): DVS28_RS01780 (WP_114589925.1, 279 aa), DVS28_RS05175 (WP_216826403.1, 257 aa), DVS28_RS05840 (WP_216826422.1, 292 aa), DVS28_RS11215 (WP_164710406.1, 279 aa), DVS28_RS16770 (WP_216826098.1, 267 aa), DVS28_RS26765 (WP_114594713.1, 292 aa), DVS28_RS27135 (WP_114594758.1, 233 aa), DVS28_RS28705 (WP_164710954.1, 219 aa)
Not found in this genome: RpoE (COG3343), RpoEps (COG5503), RpoF (COG1460), RpoN (COG1508), RPB5 (COG2012), RPB7 (COG1095), RPB9 (COG1594), RPB11 (COG1761), RPC10 (COG1996)
